Organism: Chitinophaga varians. Proteins placed by automatic annotation (unreviewed entries).

Sub-pathway: pyridoxine 5'-phosphate from D-erythrose 4-phosphate
Step 3 of 5: phosphoserine transaminase (EC 2.6.1.52). Genes: serC (HGH92_13635, A0A847RU20)
  4-(phosphooxy)-L-threonine + 2-oxoglutarate = (R)-3-hydroxy-2-oxo-4-phosphooxybutanoate + L-glutamate [RHEA:16573]
  O-phospho-L-serine + 2-oxoglutarate = 3-phosphooxypyruvate + L-glutamate [RHEA:14329]
Step 5 of 5: pyridoxine 5'-phosphate synthase (EC 2.6.99.2). Genes: pdxJ (HGH92_04715, A0A847RKU8)
  3-amino-2-oxopropyl phosphate + 1-deoxy-D-xylulose 5-phosphate = pyridoxine 5'-phosphate + phosphate + 2 H2O + H(+) [RHEA:15265]

Pathway: pyridoxine 5'-phosphate biosynthesis (cofactor biosynthesis) in Chitinophaga varians.
